Organism: Kluyveromyces lactis NRRL Y-1140. Proteins placed by automatic annotation (unreviewed entries).

Sub-pathway: thiamine diphosphate from thiamine
Step 1 of 1: thiamine diphosphokinase (EC 2.7.6.2). Genes: KLLA0_E03257g (Q6CPP7)
  thiamine + ATP = thiamine diphosphate + AMP + H(+) [RHEA:11576]

Sub-pathway: thiamine phosphate from 4-amino-2-methyl-5-diphosphomethylpyrimidine and 4-methyl-5-(2-phosphoethyl)-thiazole
Step 1 of 1: thiamine phosphate synthase (EC 2.5.1.3); hydroxyethylthiazole kinase (EC 2.7.1.50). Genes: KLLA0_B02134g (Q6CWR3)
  4-methyl-5-(2-phosphooxyethyl)-thiazole + 4-amino-2-methyl-5-(diphosphooxymethyl)pyrimidine + H(+) = thiamine phosphate + diphosphate [RHEA:22328]
  2-(2-carboxy-4-methylthiazol-5-yl)ethyl phosphate + 4-amino-2-methyl-5-(diphosphooxymethyl)pyrimidine + 2 H(+) = thiamine phosphate + CO2 + diphosphate [RHEA:47848]
  2-[(2R,5Z)-2-carboxy-4-methylthiazol-5(2H)-ylidene]ethyl phosphate + 4-amino-2-methyl-5-(diphosphooxymethyl)pyrimidine + 2 H(+) = thiamine phosphate + CO2 + diphosphate [RHEA:47844]
  5-(2-hydroxyethyl)-4-methylthiazole + ATP = 4-methyl-5-(2-phosphooxyethyl)-thiazole + ADP + H(+) [RHEA:24212]

Not placed at a step:
Member. Genes: KLLA0_C19085g (Q6CSN8)
  N(6)-(pyridoxal phosphate)-L-lysyl-[4-amino-5-hydroxymethyl-2-methylpyrimidine phosphate synthase] + L-histidyl-[4-amino-5-hydroxymethyl-2-methylpyrimidine phosphate synthase] + 2 Fe(3+) + 4 H2O = L-lysyl-[4-amino-5-hydroxymethyl-2-methylpyrimidine phosphate synthase] + (2S)-2-amino-5-hydroxy-4-oxopentanoyl-[4-amino-5-hydroxymethyl-2-methylpyrimidine phosphate synthase] + 4-amino-2-methyl-5-(phosphooxymethyl)pyrimidine + 3-oxopropanoate + 2 Fe(2+) + 2 H(+) [RHEA:65756]

Pathway: thiamine diphosphate biosynthesis (cofactor biosynthesis) in Kluyveromyces lactis NRRL Y-1140.
